# Protein homeostasis > proteolysis > cysteine-type peptidase activities > C26-class gamma-glutamyl peptidase

Organism: Physcomitrium patens
Source: MapMan bin assignment (MapMan store resource 542)

Genes assigned to this bin (3):
- pp3c15_3790v3.1
- pp3c8_14460v3.1
- pp3c9_4460v3.1

Identifier: 19.4.1.5
Parent bin: Protein homeostasis > proteolysis > cysteine-type peptidase activities
